# Tyrosine metabolism - Psychromonas sp. CNPT3
KEGG pathway psy00350
Organism: Psychromonas sp. CNPT3 (Prokaryotes > Bacteria > other Gammaproteobacteria > Psychromonas)
Genes are placed on KEGG's reference pathway by orthology. The organism may not use every step.
Class: Metabolism > Amino acid metabolism

[Reactions]
* L-Tyrosine <=> 3-(4-Hydroxyphenyl)pyruvate. L-Tyrosine + 2-Oxoglutarate <=> 3-(4-Hydroxyphenyl)pyruvate + L-Glutamate (R00734, EC 2.6.1.57, 2.6.1.9). Catalysed by histidinol-phosphate aminotransferase: PCNPT3_03340, PCNPT3_07385; aromatic-amino-acid transaminase: PCNPT3_05960.
* 3,4-Dihydroxyphenylethyleneglycol <=> 3,4-Dihydroxymandelaldehyde. 3,4-Dihydroxyphenylethyleneglycol + NAD+ <=> 3,4-Dihydroxymandelaldehyde + NADH + H+ (R04880, EC 1.1.1.1). Catalysed by S-(hydroxymethyl)glutathione dehydrogenase / alcohol dehydrogenase: PCNPT3_03310; acetaldehyde dehydrogenase / alcohol dehydrogenase: PCNPT3_01945; alcohol dehydrogenase: PCNPT3_04145.
